One subsystem of AGORA2 Faecalibacterium prausnitzii ERR1022327, a genome-scale metabolic model of Faecalibacterium prausnitzii ERR1022327, version 2.01: 29 reactions and 19 genes.

reaction | equation | compartment | EC | gene rule | PMID
CDP-glycerol polyglycerophosphate glycerophosphotransferase | N-Acetyl-beta-D-mannosaminyl-1,4-N-acetyl-D- glucosaminyldiphosphoundecaprenol + 45 CDPglycerol <-> 45 CMP + 45 H+ + Prenol-45n teichoic acid | cytosol | - | - | -
D-alanine-polyphosphoribitol ligase | 45 D-alanine + 45 ATP + Prenol-45n teichoic acid -> 45 AMP + 45 H2O + 45 Diphosphate + Prenol-45n teichoic acid-alanine substituted | cytosol | - | - | -
Teichoic acid D-alanine substituted export | Peptidoglycan polymer (n-1 subunits) + Prenol-45n teichoic acid-alanine substituted <-> glycerol teichoic acid (n=45), linked, D-ala substituted + Undecaprenyl phosphate | cytosol | - | (ERR1022327.contigs.RAST.CDS.2655 or ERR1022327.contigs.RAST.CDS.2253) and unknown gene | -
UDP-N-acetylglucosamine:undecaprenylphosphate N-acetylglucosamine -1-phosphate transferase | UDP-N-acetyl-alpha-D-glucosamine(2-) + Undecaprenyl phosphate -> UMP + Undecaprenyl diphospho N-acetyl-glucosamine | cytosol | 2.7.8.33 | - | -
Minor teichoic acid synthesis (n=30) | H2O + 30 UDP-N-acetyl-D-galactosamine(2-) + 30 UDPglucose <-> minor teichoic acid (acetylgalactosamine glucose phosphate, n=30) + 30 UDP + 30 UMP | cytosol | - | - | -
phospho-N-acetylmuramoyl-pentapeptide-transferase (gamma-glutamate) | UDP-N-acetylmuramoyl-L-alanyl-gamma-D-glutamyl-L-lysyl-D-alanyl-D-alanine + Undecaprenyl phosphate -> Undecaprenyl-diphospho-N-acetylmuramoyl-L-alanyl-gamma-D-glutamyl-L-lysyl-D-alanyl-D-alanine + UMP | cytosol | 2.7.8.13 | ERR1022327.contigs.RAST.CDS.1312 or ERR1022327.contigs.RAST.CDS.905 | -
UDP-N-acetylglucosamine-N-acetylmuramyl-(pentapeptide)pyrophosphoryl-undecaprenol N-acetylglucosamine transferase | Undecaprenyl-diphospho-N-acetylmuramoyl-L-alanyl-gamma-D-glutamyl-L-lysyl-D-alanyl-D-alanine + UDP-N-acetyl-alpha-D-glucosamine(2-) -> H+ + Undecaprenyl-diphospho-N-acetylmuramoyl-(N-acetylglucosamine)-L-alanyl-gamma-D-glutamyl-L-lysyl-D-alanyl-D-alanine + UDP | cytosol | 2.4.1.227 | ERR1022327.contigs.RAST.CDS.1314 | -
glutamine synthetase (uaaGgla) | ATP + Ammonium + Undecaprenyl-diphospho-N-acetylmuramoyl-(N-acetylglucosamine)-L-alanyl-gamma-D-glutamyl-L-lysyl-D-alanyl-D-alanine -> ADP + H+ + phosphate + Undecaprenyl-diphospho-N-acetylmuramoyl-(N-acetylglucosamine)-L-alanyl-D-isoglutaminyl-L-lysyl-D-alanyl-D-alanine | cytosol | 6.3.1.2 | ERR1022327.contigs.RAST.CDS.1135 | -
phospho-N-acetylmuramoyl-pentapeptide-transferase (meso-2,6-diaminopimelate) | Undecaprenyl phosphate + UDP-N-acetylmuramoyl-L-alanyl-D-glutamyl-meso-2,6-diaminopimeloyl-D-alanyl-D-alanine -> Undecaprenyl-diphospho-N-acetylmuramoyl-L-alanyl-D-glutamyl-meso-2,6-diaminopimeloyl-D-alanyl-D-alanine + UMP | cytosol | 2.7.8.13 | ERR1022327.contigs.RAST.CDS.1312 or ERR1022327.contigs.RAST.CDS.905 | -
UDP-N-acetylglucosamine-N-acetylmuramyl-(pentapeptide)pyrophosphoryl-undecaprenol N-acetylglucosamine transferase | UDP-N-acetyl-alpha-D-glucosamine(2-) + Undecaprenyl-diphospho-N-acetylmuramoyl-L-alanyl-D-glutamyl-meso-2,6-diaminopimeloyl-D-alanyl-D-alanine -> H+ + Undecaprenyl-diphospho-N-acetylmuramoyl-(N-acetylglucosamine)-L-ala-D-glu-meso-2,6-diaminopimeloyl-D-ala-D-ala + UDP | cytosol | 2.4.1.227 | ERR1022327.contigs.RAST.CDS.1314 | -
glutamine synthetase (uaagmda) | ATP + Ammonium + Undecaprenyl-diphospho-N-acetylmuramoyl-(N-acetylglucosamine)-L-ala-D-glu-meso-2,6-diaminopimeloyl-D-ala-D-ala -> ADP + H+ + phosphate + Undecaprenyl-diphospho-N-acetylmuramoyl-(N-acetylglucosamine)-L-alanyl-D-glutaminyl-meso-2,6-diaminopimeloyl-D-alanyl-D-alanine | cytosol | 6.3.1.2 | ERR1022327.contigs.RAST.CDS.1135 | -
Peptidoglycan subunit synthesis | Peptidoglycan polymer (n-1 subunits) + H+ + Undecaprenyl-diphospho-N-acetylmuramoyl-(N-acetylglucosamine)-L-ala-D-glu-meso-2,6-diaminopimeloyl-D-ala-D-ala -> Peptidoglycan polymer (n subunits) + CO2 + Undecaprenyl diphosphate | cytosol | - | ERR1022327.contigs.RAST.CDS.2487 or ERR1022327.contigs.RAST.CDS.1867 | -
undecaprenyl-diphosphatase | H2O + Undecaprenyl diphosphate -> H+ + phosphate + Undecaprenyl phosphate | cytosol | 3.6.1.27 | ERR1022327.contigs.RAST.CDS.2239 | -
Teichoic acid glucose substituted export | Peptidoglycan polymer (n-1 subunits) + Prenol-45n teichoic acid-glucose substituted <-> glycerol teichoic acid (n=45), linked, glucose substituted + Undecaprenyl phosphate | cytosol | - | unknown gene and (ERR1022327.contigs.RAST.CDS.2655 or ERR1022327.contigs.RAST.CDS.2253) | -
Teichoic acid unsubstituted export | Peptidoglycan polymer (n-1 subunits) + Prenol-45n teichoic acid <-> glycerol teichoic acid (n=45), linked, unsubstituted + Undecaprenyl phosphate | cytosol | - | unknown gene and (ERR1022327.contigs.RAST.CDS.2655 or ERR1022327.contigs.RAST.CDS.2253) | -
Polyglycerol-phosphate alpha-glucosyltransferase | Prenol-45n teichoic acid + 45 UDPglucose <-> 45 H+ + Prenol-45n teichoic acid-glucose substituted + 45 UDP | cytosol | - | - | -
glucosamine-1-phosphate N-acetyltransferase | Acetyl-CoA + D-Glucosamine 1-phosphate -> N-Acetyl-D-glucosamine 1-phosphate + CoA + H+ | cytosol | 2.3.1.157 | ERR1022327.contigs.RAST.CDS.2278 and ERR1022327.contigs.RAST.CDS.2278 | -
glutamine synthetase (uaaAgld) | ATP + Ammonium + Undecaprenyl-diphospho-N-acetylmuramoyl-(N-acetylglucosamine)-L-alanyl-D-glutamyl-L-lysyl-D-alanyl-D-alanine -> ADP + H+ + phosphate + Undecaprenyl-diphospho-N-acetylmuramoyl-(N-acetylglucosamine)-L-alanyl-D-glutaminyl-L-lysyl-D-alanyl-D-alanine | cytosol | 6.3.1.2 | ERR1022327.contigs.RAST.CDS.1135 | -
Hexadecanoyl(palmitoyl)-glycerol-3-phosphate O-acyltransferase | Glycerol 3-phosphate + fa6coa,Iso-C16:0 CoA Isohexadecanoyl-CoA <-> 1-hexadecanoyl-sn-glycerol 3-phosphate + CoA | cytosol | - | ERR1022327.contigs.RAST.CDS.1423 and ERR1022327.contigs.RAST.CDS.1374 | -
phosphoglucosamine mutase | D-Glucosamine 1-phosphate <-> D-Glucosamine 6-phosphate | cytosol | 5.4.2.10 | ERR1022327.contigs.RAST.CDS.206 | -
Stearoyl-glycerol-3-phosphate O-acyltransferase | Glycerol 3-phosphate + Stearoyl-CoA (n-C18:0CoA) -> 1-octadecanoyl-sn-glycerol 3-phosphate + CoA | cytosol | - | ERR1022327.contigs.RAST.CDS.1374 and ERR1022327.contigs.RAST.CDS.1423 | -
Tetradecanoyl-CoA(myristoyl)-glycerol-3-phosphate O-acyltransferase | Glycerol 3-phosphate + Tetradecanoyl-CoA (n-C14:0CoA) <-> 1-tetradecanoyl-sn-glycerol 3-phosphate + CoA | cytosol | - | ERR1022327.contigs.RAST.CDS.1374 and ERR1022327.contigs.RAST.CDS.1423 | -
DTDP-4-Dehydrorhamnose 3, 5-Epimerase | dTDP-4-dehydro-6-deoxy-alpha-D-glucose(2-) -> dTDP-4-dehydro-6-deoxy-L-mannose(2-) | cytosol | 5.1.3.13 | ERR1022327.contigs.RAST.CDS.2255 | -
UDP-N-acetylenolpyruvoylglucosamine reductase | H+ + NADPH + UDP-N-acetyl-3-O-(1-carboxyvinyl)-D-glucosamine -> NADP+ + UDP-N-acetylmuramate | cytosol | 1.1.1.158 | ERR1022327.contigs.RAST.CDS.2688 | -
UDP-N-acetylmuramoyl-L-alanine synthetase | L-alanine + ATP + UDP-N-acetylmuramate -> ADP + H+ + phosphate + UDP-N-acetylmuramoyl-L-alanine | cytosol | 6.3.2.8 | ERR1022327.contigs.RAST.CDS.823 | -
UDP-N-acetylmuramoyl-L-alanyl-D-glutamate synthetase | ATP + D-Glutamate + UDP-N-acetylmuramoyl-L-alanine -> ADP + H+ + phosphate + UDP-N-acetylmuramoyl-L-alanyl-D-glutamate | cytosol | 6.3.2.9 | ERR1022327.contigs.RAST.CDS.2535 | -
UDP-N-acetylmuramoyl-L-alanyl-D-glutamyl-meso-2,6-diaminopimelate synthetase | meso-2,6-Diaminoheptanedioate + ATP + UDP-N-acetylmuramoyl-L-alanyl-D-glutamate -> ADP + H+ + phosphate + UDP-N-acetylmuramoyl-L-alanyl-D-gamma-glutamyl-meso-2,6-diaminopimelate | cytosol | 6.3.2.13 | ERR1022327.contigs.RAST.CDS.1316 | -
UDP-N-acetylmuramoyl-L-alanyl-D-glutamyl-meso-2,6-diaminopimeloyl-D-alanyl-D-alanine synthetase | D-Alanyl-D-alanine + ATP + UDP-N-acetylmuramoyl-L-alanyl-D-gamma-glutamyl-meso-2,6-diaminopimelate -> ADP + H+ + phosphate + UDP-N-acetylmuramoyl-L-alanyl-D-glutamyl-meso-2,6-diaminopimeloyl-D-alanyl-D-alanine | cytosol | 6.3.2.15 | - | -
Undecaprenyl diphosphate synthase | Farnesyl diphosphate + 8 Isopentenyl diphosphate -> 8 Diphosphate + Undecaprenyl diphosphate | cytosol | 2.5.1.31 | ERR1022327.contigs.RAST.CDS.2474 | -

Subsystem: Cell wall biosynthesis